Cysteine Biosynthesis (SMP0397320)

Organism: Prevotella copri
Category: Metabolite Pathway / Metabolic
Propagated by homology from SMP0000821

Summary:
The pathway of cysteine biosynthesis is a two-step conversion starting from L-serine and yielding L-cysteine. L-serine biosynthesis is shown for context. L-cysteine can also be synthesized from sulfate derivatives. The process through L-serine involves a serine acetyltransferase that produces a O-acetylserine which reacts together with hydrogen sulfide through a cysteine synthase complex in order to produce L-cysteine and acetic acid. Hydrogen sulfide is produced from a sulfate. Sulfate reacts with sulfate adenylyltransferase to produce adenosine phosphosulfate. This compound in turn is phosphorylated through a adenylyl-sulfate kinase into a phosphoadenosine phosphosulfate which in turn reacts with a phosphoadenosine phosphosulfate reductase to produce a sulfite. The sulfite reacts with a sulfite reductase to produce the hydrogen sulfide. This pathway shows the second step of cysteine biosynthesis (at genetic level). Both cysteine synthase isozymes undergo the positive control by the cysteine-responsive transcription factor CysB. Only cysteine synthase A (CysK) forms a complex with serine acetyltransferase and it is the only cysteine synthase that is required for cell viability with cysteine-free medium. Cysteine synthases may also work as the sulfur scavenging systemfor sulfur starvation by taking sulfur off of L-cysteine.

Compounds and other labels in the diagram:
3-Phosphoglyceric acid; Acetic acid; Acetyl-CoA; Adenosine 3',5'-diphosphate; Adenosine phosphosulfate; Cysteine-S-sulfate; DL-O-Phosphoserine; Hydrogen sulfide; L-Cysteine; L-Glutamic acid; L-Serine; NAD; NADH; NADP; NADPH; O-Acetylserine; oxidized thioredoxin ; Oxoglutaric acid; Phosphoadenosine phosphosulfate; Phosphohydroxypyruvic acid; Pyridoxal 5'-phosphate; reduced thioredoxin; Sulfate; Sulfite; Thiosulfate